Organism: Acinetobacter equi. Proteins placed by automatic annotation (unreviewed entries).

Sub-pathway: adenosylcobalamin from cob(II)yrinate a,c-diamide
Step 2 of 7: corrinoid adenosyltransferase (EC 2.5.1.17). Genes: AOY20_06605 (A0A0N7GXN8)
  2 cob(II)alamin + reduced [electron-transfer flavoprotein] + 2 ATP = 2 adenosylcob(III)alamin + 2 triphosphate + oxidized [electron-transfer flavoprotein] + 3 H(+) [RHEA:28671]
  2 cob(II)yrinate a,c diamide + reduced [electron-transfer flavoprotein] + 2 ATP = 2 adenosylcob(III)yrinate a,c-diamide + 2 triphosphate + oxidized [electron-transfer flavoprotein] + 3 H(+) [RHEA:11528]

Sub-pathway: precorrin-2 from uroporphyrinogen III
Step 1 of 1: uroporphyrinogen-III C-methyltransferase (EC 2.1.1.107); precorrin-2 dehydrogenase (EC 1.3.1.76); sirohydrochlorin ferrochelatase (EC 4.99.1.4). Genes: cysG (AOY20_00810, A0A0N9VY05)
  uroporphyrinogen III + 2 S-adenosyl-L-methionine = precorrin-2 + 2 S-adenosyl-L-homocysteine + H(+) [RHEA:32459]
  precorrin-2 + NAD(+) = sirohydrochlorin + NADH + 2 H(+) [RHEA:15613]
  siroheme + 2 H(+) = sirohydrochlorin + Fe(2+) [RHEA:24360]

Pathway: adenosylcobalamin biosynthesis (cofactor biosynthesis) in Acinetobacter equi.
